L-arginine biosynthesis in Aquimarina brevivitae

Class: Amino-acid biosynthesis. Proteins placed by automatic annotation (unreviewed entries).

Sub-pathway: N(2)-acetyl-L-ornithine from L-glutamate
Step 2 of 4: acetylglutamate kinase (EC 2.7.2.8). Genes: argB (EV197_2611, A0A4Q7NYH7)
  N-acetyl-L-glutamate + ATP = N-acetyl-L-glutamyl 5-phosphate + ADP [RHEA:14629]
Step 3 of 4: N-acetyl-gamma-glutamyl-phosphate reductase (EC 1.2.1.38). Genes: argC (EV197_2615, A0A4Q7NYZ2)
  N-acetyl-L-glutamate 5-semialdehyde + phosphate + NADP(+) = N-acetyl-L-glutamyl 5-phosphate + NADPH + H(+) [RHEA:21588]

Sub-pathway: carbamoyl phosphate from bicarbonate
Step 1 of 1: carbamoyl-phosphate synthase (glutamine-hydrolyzing) (EC 6.3.5.5). Genes: carA (EV197_1208, A0A4Q7PIC1)
  hydrogencarbonate + L-glutamine + 2 ATP + H2O = carbamoyl phosphate + L-glutamate + 2 ADP + phosphate + 2 H(+) [RHEA:18633]
  L-glutamine + H2O = L-glutamate + NH4(+) [RHEA:15889]

Sub-pathway: L-arginine from L-ornithine and carbamoyl phosphate
Step 3 of 3: argininosuccinate lyase (EC 4.3.2.1). Genes: argH (EV197_2609, A0A4Q7NYF3)
  2-(N(omega)-L-arginino)succinate = fumarate + L-arginine [RHEA:24020]

Not placed at a step:
Member: N-succinylornithine carbamoyltransferase (EC 2.1.3.11). Genes: argF' (EV197_2612, A0A4Q7NYV3)
  N(2)-succinyl-L-ornithine + carbamoyl phosphate = N(2)-succinyl-L-citrulline + phosphate + H(+) [RHEA:25884]
Other members. Genes: EV197_2616 (A0A4Q7NZN6)
